One subsystem of Planktothrix_rubescens_NIVA-CYA_407_net_KBase_model (jackmeersman/ComputationalBiologyResearch), a genome-scale metabolic model of Planktothrix rubescens: 10 reactions and 4 genes.
The model file names no subsystems; reactions are grouped by the subsystem or pathway that their identifiers have in BiGG, VMH, KEGG or MetaCyc, so a group may be only a fragment of its pathway.

1. rxn04723, EC 1.2.1.-
   H2O + NAD + 3-Methylsalicylaldehyde ⇌ NADH + 2 H+ + 3-Methylsalicylate  (cytosol_0)
   Genes: kb|g.208432.CDS.2978

2. salicylate NADH oxygen oxidoreductase 1 hydroxylating decarboxylating, EC 1.14.13.1
   NADH + O2 + 2 H+ + 3-Methylsalicylate → H2O + NAD + CO2 + 3-Methylcatechol  (cytosol_0)
   Genes: kb|g.208432.CDS.1590

3. 2 naphthylmethanol NAD oxidoreductase, EC 1.1.1.1
   NAD + (2-Naphthyl)methanol ⇌ NADH + H+ + 2-Naphthaldehyde  (cytosol_0)
   Genes: kb|g.208432.CDS.453 or kb|g.208432.CDS.1369

4. rxn04737, EC 1.2.1.-
   H2O + NAD + 2-Naphthaldehyde ⇌ NADH + 2 H+ + 2-Naphthoic acid  (cytosol_0)
   Genes: kb|g.208432.CDS.2978

5. salicylaldehyde:NAD+ oxidoreductase, EC 1.2.1.-, 1.2.1.65
   H2O + NAD + Salicylaldehyde ⇌ NADH + 2 H+ + SALC  (cytosol_0)
   Genes: kb|g.208432.CDS.2978

6. salicylate NADH oxygen oxidoreductase 1 hydroxylating decarboxylating, EC 1.14.13.1
   NADH + O2 + 2 H+ + m-Cresotic acid → H2O + NAD + CO2 + 4-Methylcatechol  (cytosol_0)
   Genes: kb|g.208432.CDS.1590

7. 1 hydroxymethylnaphthalene NAD oxidoreductase, EC 1.1.1.1
   NAD + 1-Naphthalenemethanol ⇌ NADH + H+ + 1-Naphthaldehyde  (cytosol_0)
   Genes: kb|g.208432.CDS.1369 or kb|g.208432.CDS.453

8. rxn04727, EC 1.2.1.-
   H2O + NAD + 1-Naphthaldehyde ⇌ NADH + 2 H+ + 1-Naphthoic acid  (cytosol_0)
   Genes: kb|g.208432.CDS.2978

9. rxn04744, EC 1.2.1.-
   H2O + NAD + 4-Hydroxymethylsalicylaldehyde ⇌ NADH + 2 H+ + 4-Hydroxymethylsalicylate  (cytosol_0)
   Genes: kb|g.208432.CDS.2978

10. salicylate NADH oxygen oxidoreductase 1 hydroxylating decarboxylating, EC 1.14.13.1
   NADH + O2 + 2 H+ + 4-Hydroxymethylsalicylate → H2O + NAD + CO2 + 4-Hydroxymethylcatechol  (cytosol_0)
   Genes: kb|g.208432.CDS.1590

Subsystem: Naphthalene degradation